Nitrogen metabolism - Thioalkalivibrio paradoxus
KEGG pathway tti00910
Organism: Thioalkalivibrio paradoxus (Prokaryotes > Bacteria > other Gammaproteobacteria > Thioalkalivibrio)
Projected from a reference pathway through KEGG orthologs, so not all of it need apply to this organism.
Class: Metabolism > Energy metabolism

[Assimilatory nitrate reduction, nitrate => ammonia (module M00531, complete in this genome)]
(1) Nitrate <=> Nitrite. Nitrite + Acceptor + H2O <=> Nitrate + Reduced acceptor (R00798, EC 1.7.99.-). Catalysed by nitrate reductase / nitrite oxidoreductase, alpha subunit: narZ (THITH_08195); nitrate reductase / nitrite oxidoreductase, beta subunit: narH (THITH_08200); assimilatory nitrate reductase catalytic subunit: THITH_05410; nitrate reductase gamma subunit: narI (THITH_08210); nitrate reductase (cytochrome): THITH_07515; nitrate reductase (cytochrome), electron transfer subunit: THITH_07500.
(2) Nitrite => Ammonia. Ammonia + 3 NAD+ + 2 H2O <=> Nitrite + 3 NADH + 3 H+ (R00787, EC 1.7.1.4). Catalysed by nitrite reductase [NAD(P)H] small subunit: THITH_05405; nitrite reductase [NAD(P)H] large subunit: THITH_05400. Alternatively: Ammonia + 3 NADP+ + 2 H2O <=> Nitrite + 3 NADPH + 3 H+ (R00789, EC 1.7.1.4). Catalysed by nitrite reductase [NAD(P)H] small subunit: THITH_05405; nitrite reductase [NAD(P)H] large subunit: THITH_05400.

[Dissimilatory nitrate reduction, nitrate => ammonia (module M00530, partly present)]
(1) Nitrate => Nitrite. Reaction R00798 (narZ, narH, THITH_05410, narI, THITH_07515, THITH_07500), as in step 1 of module M00531. Alternatively: Nitrate + Hydroquinone <=> Nitrite + Quinone + H2O (R09497, EC 1.7.5.1). Catalysed by nitrate reductase / nitrite oxidoreductase, alpha subunit: narZ; nitrate reductase / nitrite oxidoreductase, beta subunit: narH; nitrate reductase gamma subunit: narI. Alternatively: 2 Ferrocytochrome + Nitrate <=> 2 Ferricytochrome + Nitrite + H2O (R03071, EC 1.9.6.1). Catalysed by nitrate reductase (cytochrome): THITH_07515.
(2) Nitrite => Ammonia. Reaction R00787 (THITH_05405, THITH_05400), as in step 2 of module M00531. Alternatively: Ammonia + 2 H2O + 6 Ferricytochrome c <=> Nitrite + 6 Ferrocytochrome c + 6 H+ (R05712, EC 1.7.2.2). Catalysed by nitrite reductase (cytochrome c-552): THITH_16205.

[Denitrification, nitrate => nitrogen (module M00529, partly present)]
(1) Nitrate <=> Nitrite. Reaction R00798 (narZ, narH, THITH_05410, narI, THITH_07515, THITH_07500), as in step 1 of module M00531.
  Alternative to step 1: Nitrate => Nitrite. Reaction R03071 (THITH_07515), as in step 1 of module M00530.
(2) Nitrite => Nitric oxide. Reaction R00783 or R00785. No gene is listed for this step.
(3) Nitric oxide => Nitrous oxide. 2 Nitric oxide + 2 Ferrocytochrome c + 2 H+ <=> Nitrous oxide + 2 Ferricytochrome c + H2O (R00294, EC 1.7.2.5). Catalysed by nitric oxide reductase subunit C: THITH_08415; nitric oxide reductase subunit B: THITH_08410.
(4) Nitrous oxide => Nitrogen. Nitrogen + 2 Ferricytochrome c + H2O <=> Nitrous oxide + 2 Ferrocytochrome c + 2 H+ (R02804, EC 1.7.2.4). Catalysed by nitrous-oxide reductase: THITH_08425.

[Further reactions]
  Ammonia => L-Glutamine. ATP + L-Glutamate + Ammonia <=> ADP + Orthophosphate + L-Glutamine (R00253, EC 6.3.1.2). Catalysed by glutamine synthetase: glnA (THITH_01270).
  L-Glutamine => L-Glutamate. 2 L-Glutamate + 2 Oxidized ferredoxin <=> L-Glutamine + 2-Oxoglutarate + 2 Reduced ferredoxin + 2 H+ (R00021, EC 1.4.7.1). Catalysed by glutamate synthase (ferredoxin): THITH_08955.
  L-Glutamate <=> Ammonia. L-Glutamate + NAD+ + H2O <=> 2-Oxoglutarate + Ammonia + NADH + H+ (R00243, EC 1.4.1.3). Catalysed by glutamate dehydrogenase (NAD(P)+): THITH_09020.
  L-Glutamate <=> Ammonia. L-Glutamate + NADP+ + H2O <=> 2-Oxoglutarate + Ammonia + NADPH + H+ (R00248, EC 1.4.1.13, 1.4.1.3, 1.4.1.4). Catalysed by glutamate dehydrogenase (NAD(P)+): THITH_09020; glutamate dehydrogenase (NADP+): THITH_07460; glutamate synthase (NADPH) small chain: gltD (THITH_08960).
  L-Glutamine => L-Glutamate. 2 L-Glutamate + NADP+ <=> L-Glutamine + 2-Oxoglutarate + NADPH + H+ (R00114, EC 1.4.1.13). Catalysed by glutamate synthase (NADPH) small chain: gltD.
  CO2 => HCO3-. HCO3- + H+ <=> CO2 + H2O (R10092, EC 4.2.1.1). Catalysed by carbonic anhydrase: THITH_10555; carbonic anhydrase: THITH_12355.

[Other genes on the map]
  THITH_08180: major facilitator transporter [K02575]
  THITH_08185: antiporter [K02575]
  THITH_08190: nitrate transporter [K02575]
  THITH_05385: Bicarbonate-binding protein CmpA [K15576]
  THITH_05390: bicarbonate ABC transporter permease [K15577]
  THITH_05395: nitrate ABC transporter ATP-binding protein [K15578; EC 7.3.2.4]

[Modules complete in this genome]
  Assimilatory nitrate reduction, nitrate => ammonia (M00531)
